Organism: Leishmania panamensis. Proteins placed by automatic annotation (unreviewed entries).

Member: UDP-glucose 4-epimerase (EC 5.1.3.2). Genes: LPMP_332420 (A0A088RZU8)
  UDP-alpha-D-glucose = UDP-alpha-D-galactose [RHEA:22168]

Pathway: galactose metabolism (carbohydrate metabolism) in Leishmania panamensis.
